L-ascorbate biosynthesis in Cellulomonas algicola

Class: Cofactor biosynthesis. Proteins placed by automatic annotation (unreviewed entries).

Other members. Genes: CTKZ_06720 (A0A401UWZ0)
